# Base excision repair - Corynebacterium canis
KEGG pathway ccaw03410
Organism: Corynebacterium canis (Prokaryotes > Bacteria > Actinomycetota > Corynebacterium)
Projected from a reference pathway through KEGG orthologs, so not all of it need apply to this organism.
Class: Genetic Information Processing > Replication and repair

[Genes]
- pdg (CCANI_00805): Ultraviolet N-glycosylase/AP lyase [K10773; EC 3.2.2.-, 4.2.99.18]
- ung (CCANI_06255): Uracil-DNA glycosylase [K03648; EC 3.2.2.27]
- mutY (CCANI_12120): A/G-specific adenine glycosylase [K03575; EC 3.2.2.31]
- CCANI_00210: 3-methyladenine DNA glycosylase [K03652; EC 3.2.2.21]
- nei2 (CCANI_13590): Endonuclease 8 1 [K10563; EC 3.2.2.23, 4.2.99.18]
- fpg1 (CCANI_09225): Formamidopyrimidine-DNA glycosylase 1 [K10563; EC 3.2.2.23, 4.2.99.18]
- nei1 (CCANI_03890): Endonuclease 8 1 [K05522; EC 3.2.2.-, 4.2.99.18]
- tag (CCANI_00260): DNA-3-methyladenine glycosylase 1 [K01246; EC 3.2.2.20]
- xthA (CCANI_12495): Exodeoxyribonuclease III [K01142; EC 3.1.11.2]
- exoA (CCANI_02655): Exodeoxyribonuclease [K01142; EC 3.1.11.2]
- polA (CCANI_06400): DNA polymerase I [K02335; EC 2.7.7.7]
- ligA (CCANI_05835): DNA ligase [K01972; EC 6.5.1.2]
